Regulon: Potri.008G157600 targets
Species: Populus trichocarpa
Database: PlantRegMap
Method: promoter scan with the factor's binding motif, no further support

Genes with the motif in their promoter (440):
Potri.004G173000, Potri.005G258500, Potri.006G167500, Potri.016G014600, Potri.008G222900, Potri.011G062400, Potri.003G194200, Potri.001G148500, Potri.001G035700, Potri.013G052200, Potri.010G066900, Potri.018G014900, Potri.001G304100, Potri.011G092000, Potri.014G038700, Potri.001G371000, Potri.013G009500, Potri.019G108800, Potri.007G030700, Potri.001G310100, Potri.008G073600, Potri.006G146200, Potri.002G048200, Potri.001G086200, Potri.T080900,
Potri.004G172000, Potri.009G024300, Potri.008G167400, Potri.019G009500, Potri.004G073600, Potri.004G123300, Potri.012G022400, Potri.001G339400, Potri.010G236600, Potri.002G123700, Potri.004G076700, Potri.012G016100, Potri.006G096400, Potri.017G027000, Potri.018G136700, Potri.005G132200, Potri.013G040800, Potri.008G154900, Potri.017G087100, Potri.003G165600, Potri.008G141200, Potri.019G107000, Potri.001G151800, Potri.007G055800, Potri.001G154300,
Potri.014G056600, Potri.017G132200, Potri.010G209400, Potri.006G223900, Potri.008G031800, Potri.004G093600, Potri.007G055600, Potri.017G138000, Potri.009G096300, Potri.006G197100, Potri.018G118700, Potri.003G042100, Potri.018G062900, Potri.009G156200, Potri.016G033500, Potri.016G106400, Potri.005G202500, Potri.004G115500, Potri.013G018000, Potri.003G144200, Potri.006G055500, Potri.019G022800, Potri.004G021500, Potri.008G199200, Potri.008G102700,
Potri.002G061500, Potri.019G025600, Potri.005G008100, Potri.019G092900, Potri.T131900, Potri.018G014100, Potri.001G155300, Potri.001G335000, Potri.013G079700, Potri.T014300, Potri.016G074800, Potri.009G162600, Potri.005G070100, Potri.001G193500, Potri.001G311000, Potri.012G033600, Potri.001G042600, Potri.019G101400, Potri.013G035700, Potri.001G388500, Potri.015G077500, Potri.001G303200, Potri.002G256600, Potri.003G165400, Potri.005G087100,
Potri.013G065800, Potri.001G303100, Potri.001G180100, Potri.015G030400, Potri.001G204800, Potri.005G090900, Potri.008G119800, Potri.017G082600, Potri.003G082700, Potri.009G039200, Potri.005G172300, Potri.017G104100, Potri.019G020200, Potri.008G005900, Potri.010G064800, Potri.014G070900, Potri.002G203600, Potri.010G180200, Potri.012G076600, Potri.006G080900, Potri.002G182400, Potri.003G024500, Potri.T147000, Potri.012G045800, Potri.001G317200,
Potri.016G033800, Potri.012G108500, Potri.014G031500, Potri.005G020300, Potri.014G116800, Potri.004G074500, Potri.011G107600, Potri.013G096600, Potri.010G059400, Potri.017G034500, Potri.011G144800, Potri.011G134200, Potri.004G111400, Potri.017G035600, Potri.001G439500, Potri.019G080500, Potri.T035900, Potri.003G145800, Potri.010G240400, Potri.010G202500, Potri.011G057600, Potri.003G043000, Potri.014G069100, Potri.002G098900, Potri.008G054700,
Potri.005G242700, Potri.009G061200, Potri.004G067100, Potri.001G437100, Potri.016G120100, Potri.004G080900, Potri.005G133700, Potri.014G144600, Potri.015G110600, Potri.019G049700, Potri.001G271400, Potri.016G085200, Potri.008G066000, Potri.T108200, Potri.010G211600, Potri.019G021200, Potri.002G204100, Potri.T168800, Potri.008G145500, Potri.011G085100, Potri.004G233000, Potri.019G047600, Potri.002G094100, Potri.001G236800, Potri.001G405600,
Potri.006G133400, Potri.011G084700, Potri.003G215500, Potri.003G115400, Potri.004G092600, Potri.016G021300, Potri.006G242400, Potri.009G067600, Potri.005G220700, Potri.019G018100, Potri.008G025500, Potri.006G024200, Potri.011G145900, Potri.014G076000, Potri.005G196400, Potri.012G067900, Potri.012G117000, Potri.004G209400, Potri.001G302800, Potri.001G258800, Potri.006G258000, Potri.019G083800, Potri.017G105900, Potri.015G026800, Potri.005G221900,
Potri.T174300, Potri.002G213500, Potri.010G246300, Potri.002G237000, Potri.010G248300, Potri.010G083000, Potri.012G006800, Potri.017G073600, Potri.016G039400, Potri.004G205100, Potri.015G010500, Potri.012G039500, Potri.002G032400, Potri.001G267900, Potri.T143800, Potri.004G126900, Potri.012G037000, Potri.001G028800, Potri.002G103900, Potri.005G166700, Potri.018G014700, Potri.004G227900, Potri.012G110400, Potri.002G116800, Potri.005G025700,
Potri.014G138200, Potri.001G035600, Potri.006G173800, Potri.018G074400, Potri.006G061300, Potri.001G102100, Potri.018G148400, Potri.005G036800, Potri.004G222400, Potri.004G198100, Potri.004G211600, Potri.T010500, Potri.003G053000, Potri.010G037600, Potri.009G115000, Potri.011G016600, Potri.T089100, Potri.005G190800, Potri.014G169900, Potri.009G148000, Potri.004G103200, Potri.019G051800, Potri.006G008800, Potri.006G242200, Potri.006G197000,
Potri.016G126600, Potri.004G024600, Potri.T126600, Potri.002G261500, Potri.017G060100, Potri.018G057600, Potri.008G047600, Potri.016G084800, Potri.012G121200, Potri.001G242000, Potri.006G226800, Potri.004G078100, Potri.018G067300, Potri.012G038300, Potri.004G022800, Potri.T085800, Potri.017G135600, Potri.017G041700, Potri.014G059200, Potri.T037700, Potri.004G176100, Potri.014G118500, Potri.016G021800, Potri.015G140500, Potri.003G055800,
Potri.017G013200, Potri.002G047200, Potri.016G094400, Potri.006G128300, Potri.001G407700, Potri.010G065700, Potri.009G001300, Potri.010G189600, Potri.010G066300, Potri.014G137900, Potri.010G082000, Potri.018G019200, Potri.T141400, Potri.007G064400, Potri.001G307400, Potri.013G149900, Potri.019G087800, Potri.001G278700, Potri.008G126800, Potri.001G393900, Potri.003G141500, Potri.003G212100, Potri.018G038900, Potri.005G133600, Potri.001G387100,
Potri.003G066700, Potri.019G131400, Potri.001G027300, Potri.003G070500, Potri.001G077700, Potri.011G113400, Potri.018G057700, Potri.015G138600, Potri.004G140600, Potri.011G007000, Potri.001G400400, Potri.004G024300, Potri.001G244000, Potri.004G205800, Potri.006G267000, Potri.002G181500, Potri.005G017100, Potri.019G022300, Potri.011G104900, Potri.010G251100, Potri.010G182000, Potri.005G187400, Potri.004G012700, Potri.004G219700, Potri.001G182100,
Potri.019G126700, Potri.007G022200, Potri.011G017600, Potri.003G118400, Potri.001G126500, Potri.014G151200, Potri.013G083600, Potri.008G141600, Potri.006G271000, Potri.010G000900, Potri.008G007600, Potri.013G155700, Potri.009G081500, Potri.019G018900, Potri.014G106200, Potri.008G075200, Potri.001G186900, Potri.010G004600, Potri.015G070700, Potri.013G015500, Potri.012G120700, Potri.003G037900, Potri.017G146600, Potri.011G101600, Potri.014G088900,
Potri.012G063100, Potri.004G165900, Potri.006G274500, Potri.019G110800, Potri.014G149400, Potri.009G082200, Potri.006G040000, Potri.002G032700, Potri.005G146700, Potri.006G088600, Potri.005G006100, Potri.006G093500, Potri.005G014100, Potri.010G249400, Potri.002G171300, Potri.010G228300, Potri.019G105200, Potri.001G238700, Potri.008G002700, Potri.015G086500, Potri.002G072300, Potri.T119800, Potri.010G242900, Potri.010G068700, Potri.003G145700,
Potri.005G102900, Potri.013G006000, Potri.001G281400, Potri.008G075500, Potri.010G175200, Potri.007G132400, Potri.014G108100, Potri.001G146000, Potri.005G199700, Potri.003G153700, Potri.013G137200, Potri.002G191600, Potri.008G051200, Potri.002G013500, Potri.010G201900, Potri.005G174400, Potri.004G063400, Potri.001G017600, Potri.012G145100, Potri.T173300, Potri.006G235200, Potri.007G037500, Potri.002G001400, Potri.016G124900, Potri.010G079100,
Potri.019G039400, Potri.015G085000, Potri.018G022800, Potri.009G112300, Potri.002G242400, Potri.008G214000, Potri.002G015300, Potri.016G062500, Potri.018G113700, Potri.012G036300, Potri.010G200500, Potri.016G088400, Potri.019G115300, Potri.005G235200, Potri.010G056600, Potri.005G158200, Potri.013G105300, Potri.012G042200, Potri.014G194000, Potri.006G242300, Potri.T180900, Potri.003G042300, Potri.002G236900, Potri.008G222800, Potri.011G016400,
Potri.004G043300, Potri.013G077300, Potri.010G019100, Potri.005G159100, Potri.002G115800, Potri.017G099900, Potri.013G067900, Potri.017G066400, Potri.019G011800, Potri.001G232700, Potri.015G013900, Potri.004G103300, Potri.013G036700, Potri.009G092600, Potri.001G115400
